RNA Polymerase III Transcription Initiation From Type 2 Promoter

Organism: Rattus norvegicus
Source: Reactome R-RNO-76066

Inferred computationally, by protein orthology, from the curated human pathway; names of forms and residue numbers follow that pathway's proteins.

Part of: RNA Polymerase III Transcription Initiation

Steps in order:

Step 1. Binding of TFIIIC to Type 2 promoter
Inputs: DNA with RNA Polymerase III Type 2 Closed Promoter + TFIIIC
Outputs: TFIIIC:Type 2 Promoter Complex
Takes place in: nucleoplasm
Where:
  TFIIIC = complex of GTF3C2, GTF3C3, GTF3C4, GTF3C6, GTF3C1, GTF3C5
  TFIIIC:Type 2 Promoter Complex = complex of DNA with RNA Polymerase III Type 2 Closed Promoter, TFIIIC
PMID: 10373544, 2303478, 2732244, 3528868, 8754815, 10523658, 1447193
Leads to: step 2

Step 2. Binding of TFIIIB to TFIIC: Type 2 Promoter Complex
Inputs: TFIIIC:Type 2 Promoter Complex + TFIIIB-Type 1 and 2 Promoter Selective Complex
Outputs: TFIIIB:TFIIIC:Type 2 Promoter Complex
Takes place in: nucleoplasm
Where:
  TFIIIB-Type 1 and 2 Promoter Selective Complex = complex of TBP, BDP1, BRF1
  TFIIIB:TFIIIC:Type 2 Promoter Complex = complex of TFIIIC:Type 2 Promoter Complex, TFIIIB-Type 1 and 2 Promoter Selective Complex
PMID: 2303478, 10373544, 8598299, 11684692, 10523658
Leads to: step 3

Step 3. Recruitment of RNA Polymerase III to the TFIIIB:TFIIIC: Type 2 Promoter Complex
Inputs: RNA Polymerase III Holoenzyme + TFIIIB:TFIIIC:Type 2 Promoter Complex
Outputs: RNA Polymerase III:TFIIIB:TFIIIC:Type 2 Promoter Complex
Takes place in: nucleoplasm
Where:
  RNA Polymerase III Holoenzyme = complex of HsRPC8:HsRPC9, POLR2E, M0RBH0, POLR3A, POLR2H, POLR3B, Ghost homologue of POLR2K, HsRPC6:HsRPC3:HsRPC7, Q5RJK9, HsRPC4:HsRPC5, Ghost homologue of POLR1D, POLR2F, Ghost homologue of POLR3K
  HsRPC8:HsRPC9 = complex of CRCP, B2RZB0
  HsRPC6:HsRPC3:HsRPC7 = complex of POLR3C, RPC7/RPC7-like, POLR3F
  RPC7/RPC7-like = any of POLR3G, POLR3GL homologue B4F7D3
  HsRPC4:HsRPC5 = complex of POLR3E, POLR3D
  RNA Polymerase III:TFIIIB:TFIIIC:Type 2 Promoter Complex = complex of RNA Polymerase III Holoenzyme, TFIIIB:TFIIIC:Type 2 Promoter Complex
PMID: 11419933, 12381659

Genes (24): B2RZB0, B4F7D3, Bdp1, Brf1, Crcp, Gtf3c1, Gtf3c2, Gtf3c3, Gtf3c4, Gtf3c5, Gtf3c6, M0RBH0, Polr2e, Polr2f, Polr2h, Polr3a, Polr3b, Polr3c, Polr3d, Polr3e, Polr3f, Polr3g, Q5RJK9, Tbp